Malonyl-CoA biosynthesis in Wansuia hejianensis

Class: Lipid metabolism. Proteins placed by automatic annotation (unreviewed entries).

Sub-pathway: malonyl-CoA from acetyl-CoA
Step 1 of 1: biotin carboxylase (EC 6.3.4.14). Genes: H9Q79_06275 (A0A7G9GGF1)
  N(6)-biotinyl-L-lysyl-[protein] + hydrogencarbonate + ATP = N(6)-carboxybiotinyl-L-lysyl-[protein] + ADP + phosphate + H(+) [RHEA:13501]
Step 1 of 1: acetyl-CoA carboxytransferase (EC 2.1.3.15). Genes: accA (H9Q79_06270, A0A7G9GGF0)
  N(6)-carboxybiotinyl-L-lysyl-[protein] + acetyl-CoA = N(6)-biotinyl-L-lysyl-[protein] + malonyl-CoA [RHEA:54728]
